Gut microbiome atlas model msp_1298: Porphyrin and chlorophyll metabolism
Organism: unclassified Clostridiales 5 (metagenomic species pangenome msp_1298)
12 reactions.
The model file names no subsystems; reactions are grouped by the subsystem or pathway that their identifiers have in BiGG, VMH, KEGG or MetaCyc, so a group may be only a fragment of its pathway.

reaction | equation | compartment | EC | gene rule | PMID
5-Aminolevulinate hydro-lyase(adding 5-aminolevulinate and | 2 5-Aminolevulinate → 2 H2O + H+ + Porphobilinogen | cytosol | 4.2.1.24 | - | -
Porphobilinogen ammonia-lyase (polymerizing) | H2O + 4 Porphobilinogen → 4 NH3 + Hydroxymethylbilane | cytosol | 2.5.1.61, 4.3.1.8 | - | -
Hydroxymethylbilane hydro-lyase(cyclizing) | Hydroxymethylbilane ⇌ H2O + UroporphyrinogenIII | cytosol | 4.2.1.75 | - | -
Uroporphyrinogen-III carboxy-lyase | 4 H+ + UroporphyrinogenIII ⇌ 4 CO2 + CoproporphyrinogenIII | cytosol | 4.1.1.37 | - | -
coproporphyrinogen-III:S-adenosyl-L-methionine | 2 S-Adenosyl-L-methionine + CoproporphyrinogenIII ⇌ 2 CO2 + 2 L-Methionine + ProtoporphyrinogenIX + 2 5'-Deoxyadenosine | cytosol | 1.3.99.22 | - | -
Protoporphyrin ferro-lyase | Protoporphyrin + Fe2+ → Heme + 2 H+ | cytosol | 4.99.1.1 | - | -
(S)-4-Amino-5-oxopentanoate 4,5-aminomutase | 5-Aminolevulinate ⇌ L-Glutamate1-semialdehyde | cytosol | 5.4.3.8 | - | -
L-glutamate-semialdehyde: NADP+ | NADPH + H+ + L-Glutamyl-tRNA-Glu ⇌ NADP + L-Glutamate1-semialdehyde + tRNA-Glu | cytosol | 1.2.1.70 | - | -
L-Glutamate:tRNA(Glu) ligase (AMP-forming) | ATP + L-Glutamate + H+ + tRNA-Glu → PPi + AMP + L-Glutamyl-tRNA-Glu | cytosol | 6.1.1.17, 6.1.1.24 | - | -
alpha-ribazole 5-phosphate phosphatase | H2O + alpha-Ribazole 5'-phosphate → Phosphate + H+ + alpha-Ribazole | cytosol | 3.1.3.73 | - | -
Uroporphyrinogen I carboxy-lyase | 4 H+ + UroporphyrinogenI ⇌ 4 CO2 + CoproporphyrinogenI | cytosol | 4.1.1.37 | - | -
S-Adenosyl-L-methionine:1-precorrin-6Y C5,15-methyltransferase | 2 S-Adenosyl-L-methionine + Precorrin 6B ⇌ CO2 + 2 S-Adenosyl-homocysteine + 2 H+ + Precorrin 8 | cytosol | 2.1.1.132 | - | -